# Arachidonic acid metabolism - Brugia malayi (filaria)
KEGG pathway bmy00590
Organism: Brugia malayi (filaria) (Eukaryotes > Animals > other Ecdysozoa > Nematodes)
Derived from the reference map by orthology, which does not show that the pathway is active here.
Class: Metabolism > Lipid metabolism

[Reactions]
- Phosphatidylcholine <=> Arachidonate. Phosphatidylcholine + H2O <=> 1-Acyl-sn-glycero-3-phosphocholine + Arachidonate (R01317, EC 3.1.1.4). Catalysed by secretory phospholipase A2: Bm14723 (BM_BM14723); calcium-independent phospholipase A2: Bm6221 (BM_BM6221).
- Prostaglandin H2 <=> Prostaglandin E2 (R02265, EC 5.3.99.3). Catalysed by microsomal prostaglandin-E synthase 2: Bma-pges-2 (BM_BM5344); cytosolic prostaglandin-E synthase: Bma-daf-41 (BM_BM7377).
- (5Z,13E)-11alpha-Hydroxy-9,15-dioxoprost-5,13-dienoate => (5Z)-11alpha-Hydroxy-9,15-dioxoprostanoate. (5Z)-11alpha-Hydroxy-9,15-dioxoprostanoate + NAD+ <=> (5Z,13E)-11alpha-Hydroxy-9,15-dioxoprost-5,13-dienoate + NADH + H+ (R04556, EC 1.3.1.48). Catalysed by prostaglandin reductase 2: Bm5130 (BM_BM5130).
- (5Z,13E)-11alpha-Hydroxy-9,15-dioxoprost-5,13-dienoate => (5Z)-11alpha-Hydroxy-9,15-dioxoprostanoate. (5Z)-11alpha-Hydroxy-9,15-dioxoprostanoate + NADP+ <=> (5Z,13E)-11alpha-Hydroxy-9,15-dioxoprost-5,13-dienoate + NADPH + H+ (R04557, EC 1.3.1.48). Catalysed by prostaglandin reductase 2: Bm5130.
- Leukotriene A4 => Leukotriene B4. Leukotriene A4 + H2O <=> Leukotriene B4 (R03057, EC 3.3.2.6). Catalysed by leukotriene-A4 hydrolase: Bma-ltah-1.2 (BM_BM13802).
- Leukotriene B4 => 12-Keto-leukotriene B4. Leukotriene B4 + NAD+ <=> 12-Keto-leukotriene B4 + H+ + NADH (R03863, EC 1.3.1.48). Catalysed by prostaglandin reductase 2: Bm5130.
- Leukotriene B4 => 12-Keto-leukotriene B4. Leukotriene B4 + NADP+ <=> 12-Keto-leukotriene B4 + H+ + NADPH (R03864, EC 1.3.1.48). Catalysed by prostaglandin reductase 2: Bm5130.
- Leukotriene C4 => Leukotriene D4. Leukotriene C4 + H2O <=> Leukotriene D4 + L-Glutamate (R09875, EC 3.4.19.14). Catalysed by gamma-glutamyltranspeptidase / glutathione hydrolase / leukotriene-C4 hydrolase: Bm4651 (BM_BM4651), Bm5505 (BM_BM5505).

[Compounds on the reference map, across all species]
Phosphatidylcholine; Arachidonate; Prostaglandin H2; Prostaglandin E2; Prostaglandin F2alpha; Prostaglandin D2; Leukotriene A4; Prostaglandin I2; Leukotriene B4; Leukotriene C4; Thromboxane A2; 20-Hydroxyleukotriene E4; 15-OxoETE; (5Z)-11alpha-Hydroxy-9,15-dioxoprostanoate; (5Z,13E)-11alpha-Hydroxy-9,15-dioxoprost-5,13-dienoate; (15S)-15-Hydroxy-5,8,11-cis-13-trans-eicosatetraenoate; (5Z,13E)-9alpha-Hydroxy-11,15-dioxoprosta-5,13-dienoate; 5(S)-HETE; 8(R)-HPETE; (5Z,13E)-6,9alpha-Epoxy-11alpha-hydroxy-15-oxoprosta-5,13-dienoate; 20-OH-Leukotriene B4; 5(S)-HPETE; 12-Keto-leukotriene B4; 20-COOH-Leukotriene B4; Leukotriene D4; Leukotriene E4; Prostaglandin A2; Prostaglandin B2; Prostaglandin C2; Prostaglandin G2; Prostaglandin J2; Delta-12-Prostaglandin J2; 11-epi-Prostaglandin F2alpha; 15-Keto-prostaglandin F2alpha; 6-Keto-prostaglandin F1alpha; 6-Keto-prostaglandin E1; Thromboxane B2; 11-Dehydro-thromboxane B2; 12(S)-HPETE; 15(S)-HPETE; Lipoxin A4; Lipoxin B4; Leukotriene F4; 9,11,15-Trihydroxy-prosta-5,13-dien-1-oic acid; 15-Deoxy-Delta12,14-PGJ2; 5-OxoETE; 20-HETE; 19(S)-HETE; 5,6-EET; 8,9-EET; 11,12-EET; 14,15-EET; 5,6-DHET; 8,9-DHET; 11,12-DHET; 14,15-DHET; 8(S)-HETE; 12(S)-HETE; 16(R)-HETE; 9(S)-HETE; 11(R)-HETE; 15H-11,12-EETA; 11,12,15-THETA; 2,3-Dinor-8-iso prostaglandin F2alpha; 2,3-Dinor-8-iso prostaglandin F1alpha; 12-OxoETE; Hepoxilin A3; Trioxilin A3; Hepoxilin B3; Trioxilin B3; 12(R)-HPETE; 11H-14,15-EETA; 11,14,15-THETA; 5,6-Epoxytetraene; 11(R)-HPETE; 9(S)-HPETE; 12(R)-HETE; 8(S)-HPETE; 8(R)-HETE
